L-lysine biosynthesis via DAP pathway in Pseudobacteroides cellulosolvens ATCC 35603 = DSM 2933

Class: Amino-acid biosynthesis. Proteins placed by automatic annotation (unreviewed entries).

Sub-pathway: (S)-tetrahydrodipicolinate from L-aspartate
Step 1 of 4: aspartate kinase (EC 2.7.2.4). Genes: Bccel_3514 (A0A0L6JRD9)
  L-aspartate + ATP = 4-phospho-L-aspartate + ADP [RHEA:23776]
Step 2 of 4: aspartate-semialdehyde dehydrogenase (EC 1.2.1.11). Genes: asd (Bccel_0698, A0A0L6JIB2)
  L-aspartate 4-semialdehyde + phosphate + NADP(+) = 4-phospho-L-aspartate + NADPH + H(+) [RHEA:24284]
Step 3 of 4: 4-hydroxy-tetrahydrodipicolinate synthase (EC 4.3.3.7). Genes: dapA (Bccel_0697, A0A0L6JJ07)
  L-aspartate 4-semialdehyde + pyruvate = (2S,4S)-4-hydroxy-2,3,4,5-tetrahydrodipicolinate + H2O + H(+) [RHEA:34171]
Step 4 of 4: 4-hydroxy-tetrahydrodipicolinate reductase (EC 1.17.1.8). Genes: dapB (Bccel_0696, A0A0L6JHV9), dapB (Bccel_4666, A0A0L6JVD5)
  (S)-2,3,4,5-tetrahydrodipicolinate + NAD(+) + H2O = (2S,4S)-4-hydroxy-2,3,4,5-tetrahydrodipicolinate + NADH + H(+) [RHEA:35323]
  (S)-2,3,4,5-tetrahydrodipicolinate + NADP(+) + H2O = (2S,4S)-4-hydroxy-2,3,4,5-tetrahydrodipicolinate + NADPH + H(+) [RHEA:35331]

Sub-pathway: DL-2,6-diaminopimelate from (S)-tetrahydrodipicolinate
Step 1 of 1: diaminopimelate dehydrogenase (EC 1.4.1.16). Genes: Bccel_3160 (A0A0L6JQ28)
  meso-2,6-diaminopimelate + NADP(+) + H2O = (S)-2-amino-6-oxoheptanedioate + NH4(+) + NADPH + H(+) [RHEA:13561]

Sub-pathway: LL-2,6-diaminopimelate from (S)-tetrahydrodipicolinate (aminotransferase route)
Step 1 of 1: LL-diaminopimelate aminotransferase (EC 2.6.1.83). Genes: dapL (Bccel_2369, A0A0L6JMW2)
  (2S,6S)-2,6-diaminopimelate + 2-oxoglutarate = (S)-2,3,4,5-tetrahydrodipicolinate + L-glutamate + H2O + H(+) [RHEA:23988]

Sub-pathway: DL-2,6-diaminopimelate from LL-2,6-diaminopimelate
Step 1 of 1: diaminopimelate epimerase (EC 5.1.1.7). Genes: dapF (Bccel_2368, A0A0L6JMU5)
  (2S,6S)-2,6-diaminopimelate = meso-2,6-diaminopimelate [RHEA:15393]

Sub-pathway: L-lysine from DL-2,6-diaminopimelate
Step 1 of 1: diaminopimelate decarboxylase (EC 4.1.1.20). Genes: lysA (Bccel_0308, A0A0L6JGR1), lysA (Bccel_2720, A0A0L6JNU0)
  meso-2,6-diaminopimelate + H(+) = L-lysine + CO2 [RHEA:15101]
